# Integrin signaling - Chenopodium quinoa (quinoa)
KEGG pathway cqi04518
Organism: Chenopodium quinoa (quinoa) (Eukaryotes > Plants > Eudicots > Goosefoot family)
Projected from a reference pathway through KEGG orthologs, so not all of it need apply to this organism.
Only part of this genome's gene assignments is listed here.

[Genes]
  110695651: shaggy-related protein kinase kappa isoform X1 [K03083; EC 2.7.11.26]
  110698401: shaggy-related protein kinase kappa-like isoform X1 [K03083; EC 2.7.11.26]
  110686691: rac-like GTP-binding protein 3 [K04392]
  110694738: rac-like GTP-binding protein RHO1 [K04392]
  110720579: rac-like GTP-binding protein 5 [K04392]
  110721125: rac-like GTP-binding protein 5 [K04392]
  110724424: rac-like GTP-binding protein RHO1 [K04392]
  110730525: rac-like GTP-binding protein RAC9 isoform X1 [K04392]
  110685010: serine/threonine-protein kinase TOR-like isoform X1 [K07203; EC 2.7.11.1]
